Pathway: Pantothenate and CoA biosynthesis - Rhizobium brockwellii
KEGG pathway rbw00770
Organism: Rhizobium brockwellii (Prokaryotes > Bacteria > Alphaproteobacteria > Rhizobium)
Projected from a reference pathway through KEGG orthologs, so not all of it need apply to this organism.
Class: Metabolism > Metabolism of cofactors and vitamins

## Coenzyme A biosynthesis, pantothenate => CoA (module M00120, complete in this genome)
(1) Pantothenate => D-4'-Phosphopantothenate. ATP + Pantothenate <=> ADP + D-4'-Phosphopantothenate (R03018, EC 2.7.1.33). Catalysed by type I pantothenate kinase: RLCC275e_22085.
(2) D-4'-Phosphopantothenate => (R)-4'-Phosphopantothenoyl-L-cysteine. CTP + D-4'-Phosphopantothenate + L-Cysteine <=> CMP + Diphosphate + (R)-4'-Phosphopantothenoyl-L-cysteine (R04231, EC 6.3.2.5). Catalysed by phosphopantothenoylcysteine decarboxylase / phosphopantothenate---cysteine ligase: coaBC (RLCC275e_23685).
(3) (R)-4'-Phosphopantothenoyl-L-cysteine => Pantetheine 4'-phosphate. (R)-4'-Phosphopantothenoyl-L-cysteine <=> Pantetheine 4'-phosphate + CO2 (R03269, EC 4.1.1.36). Catalysed by phosphopantothenoylcysteine decarboxylase / phosphopantothenate---cysteine ligase: coaBC.
(4) Pantetheine 4'-phosphate <=> Dephospho-CoA. ATP + Pantetheine 4'-phosphate <=> Diphosphate + Dephospho-CoA (R03035, EC 2.7.7.3). Catalysed by pantetheine-phosphate adenylyltransferase: coaD (RLCC275e_09910).
(5) Dephospho-CoA => CoA. ATP + Dephospho-CoA <=> ADP + CoA (R00130, EC 2.7.1.24). Catalysed by dephospho-CoA kinase: RLCC275e_21905.

## Pyrimidine degradation, uracil => beta-alanine, thymine => 3-aminoisobutanoate (module M00046, complete in this genome)
(1) Uracil <=> 5,6-Dihydrouracil. 5,6-Dihydrouracil + NAD+ <=> Uracil + NADH + H+ (R00977, EC 1.3.1.1). Catalysed by dihydropyrimidine dehydrogenase (NAD+) subunit PreT: RLCC275e_16910; dihydropyrimidine dehydrogenase (NAD+) subunit PreA: preA (RLCC275e_16915).
(2) 5,6-Dihydrouracil => 3-Ureidopropionate. 5,6-Dihydrouracil + H2O <=> 3-Ureidopropionate (R02269, EC 3.5.2.2). Catalysed by dihydropyrimidinase: hydA (RLCC275e_16965).
(3) 3-Ureidopropionate => beta-Alanine. 3-Ureidopropionate + H2O <=> beta-Alanine + CO2 + Ammonia (R00905, EC 3.5.1.6). Catalysed by beta-ureidopropionase / N-carbamoyl-L-amino-acid hydrolase: RLCC275e_16955, RLCC275e_23740, RLCC275e_25350.
(4) New starting compound: Thymine => (R)-5,6-Dihydrothymine. (R)-5,6-Dihydrothymine + NAD+ <=> Thymine + NADH + H+ (R11026, EC 1.3.1.1). Catalysed by dihydropyrimidine dehydrogenase (NAD+) subunit PreT: RLCC275e_16910; dihydropyrimidine dehydrogenase (NAD+) subunit PreA: preA.
(5) (R)-5,6-Dihydrothymine => (R)-3-Ureidoisobutyrate. (R)-5,6-Dihydrothymine + H2O <=> (R)-3-Ureidoisobutyrate (R03055, EC 3.5.2.2). Catalysed by dihydropyrimidinase: hydA.
(6) (R)-3-Ureidoisobutyrate => (R)-3-Amino-2-methylpropanoate. (R)-3-Ureidoisobutyrate + H2O <=> (R)-3-Amino-2-methylpropanoate + CO2 + Ammonia (R04666, EC 3.5.1.6). Catalysed by beta-ureidopropionase / N-carbamoyl-L-amino-acid hydrolase: RLCC275e_16955, RLCC275e_23740, RLCC275e_25350.

## Pantothenate biosynthesis, valine/L-aspartate => pantothenate (module M00119, partly present)
(1) L-Valine <=> 3-Methyl-2-oxobutanoic acid. L-Valine + 2-Oxoglutarate <=> 3-Methyl-2-oxobutanoic acid + L-Glutamate (R01214, EC 2.6.1.42). Catalysed by branched-chain amino acid aminotransferase: RLCC275e_04855, RLCC275e_13855.
(2) 3-Methyl-2-oxobutanoic acid => 2-Dehydropantoate. 5,10-Methylenetetrahydrofolate + 3-Methyl-2-oxobutanoic acid + H2O <=> Tetrahydrofolate + 2-Dehydropantoate (R01226, EC 2.1.2.11). Catalysed by 3-methyl-2-oxobutanoate hydroxymethyltransferase: panB (RLCC275e_25045), RLCC275e_30555.
(3) 2-Dehydropantoate <=> (R)-Pantoate. (R)-Pantoate + NADP+ <=> 2-Dehydropantoate + NADPH + H+ (R02472, EC 1.1.1.169). Catalysed by 2-dehydropantoate 2-reductase: RLCC275e_07545.
(4) New starting compound: L-Aspartate => beta-Alanine. Reaction R00489. No gene is listed for this step.
(5) (R)-Pantoate + beta-Alanine => Pantothenate. ATP + (R)-Pantoate + beta-Alanine <=> AMP + Diphosphate + Pantothenate (R02473, EC 6.3.2.1). Catalysed by pantoate--beta-alanine ligase: RLCC275e_25040.

## Further reactions
  3-Aminopropanal => beta-Alanine. 3-Aminopropanal + NAD+ + H2O <=> beta-Alanine + NADH + H+ (R00904, EC 1.2.1.3). Catalysed by aldehyde dehydrogenase (NAD+): RLCC275e_11660, RLCC275e_26030, RLCC275e_27650.
  Pantetheine 4'-phosphate <=> Dephospho-CoA. Dephospho-CoA + H2O <=> Pantetheine 4'-phosphate + AMP (R03036, EC 3.6.1.9). Catalysed by nucleoside triphosphate diphosphatase: mazG (RLCC275e_09320).
  CoA + Apo-[acyl-carrier protein] => Acyl-carrier protein + Adenosine 3',5'-bisphosphate. CoA + Apo-[acyl-carrier protein] <=> Adenosine 3',5'-bisphosphate + Acyl-carrier protein (R01625, EC 2.7.8.7, 2.7.8.-). Catalysed by holo-[acyl-carrier protein] synthase: RLCC275e_05815; 4'-phosphopantetheinyl transferase: RLCC275e_24810.
  Pyruvate => (S)-2-Acetolactate. (S)-2-Acetolactate + CO2 <=> 2 Pyruvate (R00226, EC 2.2.1.6). Catalysed by acetolactate synthase I/II/III large subunit: ilvB (RLCC275e_10080), RLCC275e_14095, RLCC275e_14570, RLCC275e_24605; acetolactate synthase I/III small subunit: ilvN (RLCC275e_14090).
  (S)-2-Acetolactate => (R)-2,3-Dihydroxy-3-methylbutanoate. (R)-2,3-Dihydroxy-3-methylbutanoate + NADP+ <=> (S)-2-Acetolactate + NADPH + H+ (R04439, EC 1.1.1.86). Catalysed by ketol-acid reductoisomerase: ilvC (RLCC275e_13885).
  (R)-2,3-Dihydroxy-3-methylbutanoate => 3-Methyl-2-oxobutanoic acid. (R)-2,3-Dihydroxy-3-methylbutanoate <=> 3-Methyl-2-oxobutanoic acid + H2O (R04441, EC 4.2.1.9). Catalysed by dihydroxy-acid dehydratase: ilvD (RLCC275e_07490).
  Pantetheine => Pantetheine 4'-phosphate. ATP + Pantetheine <=> ADP + Pantetheine 4'-phosphate (R02971, EC 2.7.1.33). Catalysed by type I pantothenate kinase: RLCC275e_22085.
  N-((R)-Pantothenoyl)-L-cysteine => (R)-4'-Phosphopantothenoyl-L-cysteine. ATP + N-((R)-Pantothenoyl)-L-cysteine <=> ADP + (R)-4'-Phosphopantothenoyl-L-cysteine (R04391, EC 2.7.1.33). Catalysed by type I pantothenate kinase: RLCC275e_22085.

## Modules complete in this genome
  Valine/isoleucine biosynthesis, pyruvate => valine / 2-oxobutanoate => isoleucine (M00019)
  Pyrimidine degradation, uracil => beta-alanine, thymine => 3-aminoisobutanoate (M00046)
  Coenzyme A biosynthesis, pantothenate => CoA (M00120)
